AGORA2 Agrobacterium fabrum str C58: Urea cycle
Organism: Agrobacterium fabrum str C58
6 reactions and 6 genes.

1. N-acetylglutamate synthase (ACGS), EC 2.3.1.1
   Acetyl-CoA + L-glutamate -> N-acetyl-L-glutamate(2-) + CoA + H+  (cytosol)
   Genes: 176299.1.3359_19_1.peg or 176299.1.3359_19_1.peg

2. Acetylornithine deacetylase, reversible (ACODAr), EC 3.5.1.14, 3.5.1.16
   N(2)-acetyl-L-ornithine + H2O <-> Acetate + Ornithine  (cytosol)
   Genes: 176299.1.418.peg

3. ornithine carbamoyltransferase (OCBT), EC 2.1.3.3
   Carbamoyl phosphate + Ornithine <-> L-citrulline + H+ + phosphate  (cytosol)
   Genes: 176299.1.419_21.peg

4. N-acetyl-g-glutamyl-phosphate reductase (AGPR), EC 1.2.1.38
   2-acetamido-5-oxopentanoate + NADP+ + phosphate <-> N-acetyl-L-gamma-glutamyl phosphate(3-) + H+ + NADPH  (cytosol)
   Genes: 176299.1.2796.peg or 176299.1.373.peg

5. Arginase (ARGN), EC 3.5.3.1
   L-arginine + H2O -> Ornithine + Urea  (cytosol)
   Genes: rocF [Atu6018] or rocF [Atu4007]

6. L-Glutamate 5-Semialdehyde Dehydratase (Spontaneous) (G5SADs)
   L-Glutamate 5-semialdehyde -> 1-Pyrroline-5-carboxylate + H2O + H+  (cytosol)

Genes: 176299.1.3359_19_1.peg, 176299.1.418.peg, 176299.1.2796.peg, 176299.1.373.peg, rocF, 176299.1.419_21.peg